Organism: Pigmentiphaga humi. Proteins placed by automatic annotation (unreviewed entries).

Sub-pathway: L-homoserine from L-aspartate
Step 1 of 3: aspartate kinase (EC 2.7.2.4). Genes: ask (PIGHUM_02864, A0A3P4B546)
  L-aspartate + ATP = 4-phospho-L-aspartate + ADP [RHEA:23776]
Step 2 of 3: aspartate-semialdehyde dehydrogenase (EC 1.2.1.11). Genes: asd (PIGHUM_04235, A0A3P4B775)
  L-aspartate 4-semialdehyde + phosphate + NADP(+) = 4-phospho-L-aspartate + NADPH + H(+) [RHEA:24284]

Sub-pathway: L-methionine from L-homocysteine (MetE route)
Step 1 of 1: 5-methyltetrahydropteroyltriglutamate--homocysteine S-methyltransferase (EC 2.1.1.14). Genes: metE_1 (PIGHUM_00253, A0A3P4AW14)
  5-methyltetrahydropteroyltri-L-glutamate + L-homocysteine = tetrahydropteroyltri-L-glutamate + L-methionine [RHEA:21196]

Sub-pathway: L-methionine from L-homocysteine (MetH route)
Step 1 of 1: methionine synthase (EC 2.1.1.13). Genes: metH (PIGHUM_01458, A0A3P4B1D9)
  (6S)-5-methyl-5,6,7,8-tetrahydrofolate + L-homocysteine = (6S)-5,6,7,8-tetrahydrofolate + L-methionine [RHEA:11172]

Sub-pathway: O-succinyl-L-homoserine from L-homoserine
Step 1 of 1: homoserine O-succinyltransferase (EC 2.3.1.46). Genes: metX_1 (PIGHUM_00214, A0A3P4AVT9)
  L-homoserine + succinyl-CoA = O-succinyl-L-homoserine + CoA [RHEA:22008]

Not placed at a step:
Other members. Genes: hom (PIGHUM_04104, A0A3P4B8Q8)

Pathway: L-methionine biosynthesis via de novo pathway (amino-acid biosynthesis) in Pigmentiphaga humi.
